Exchange and demand reactions in unclassified Lachnospiraceae (metagenomic species pangenome msp_1123)
Subsystem of Gut microbiome atlas model msp_1123, a genome-scale metabolic model of unclassified Lachnospiraceae (metagenomic species pangenome msp_1123). It holds 137 reactions.

Boundary reactions, boundary, both ways: Cl-; Cu2+; Mg; Ca2+; H2O; H2; Fe2+; fe3; L-Alanine; L-Arginine; L-Asparagine; L-Aspartate; L-Cysteine; L-Glutamate; L-Glutamine; L-Histidine; L-Isoleucine; L-Leucine; L-Lysine; L-Methionine; L-Phenylalanine; L-Threonine; L-Tryptophan; L-Tyrosine; L-Valine; Glycine; L-Proline; Mn2+; Co2+; Folate; H+; Zn2+; L-Serine.

Boundary reactions, boundary, closed by default: Sulfate; O2; H2S; Amylotriose; BIOT; Cytidine; Cytosine; D-Alanine; Deoxyguanosine; Deoxyinosine; Deoxyuridine; GLUM; Glycerol; GSH; Guanine; Homocysteine; L-Inositol; Ornithine; PPi; XAN; 5'-Deoxyadenosine; Calomide; Cbl; Citrate; Cys-Gly; Glycolaldehyde; Maltohexaose; Methanol; N-Acetyl-D-glucosamine; Putrescine; Sorbitol; Spermidine; Thiamin; TRHL; Tyramine; Oxidized glutathione; Adenine; Nicotinamide; 4-Hydroxybenzoate; D-Glutamate; N-Acetyl-D-mannosamine; Siroheme; Menaquinone 7; 2-Demethylmenaquinone 8; Menaquinone 8; Ubiquinone-8; ABEE; Neu5Ac; Nicotinamide ribonucleotide; 1,2-Diacyl-sn-glycerol dioctadecanoyl; L-Fucose; Arabinan; Linolenate; Amylose; Linoleate; Melitose; H2O2; NO; Sulfite.

Boundary reactions, boundary, leaves the system: NH3; Biomass; Butyrate; D-Lactate; Ethanol; Formate; L-Lactate; Propionate; CO2; Acetate; Succinate; Acetaldehyde; Choline; Acetoacetate; Formaldehyde; Fumarate; indol; Isovaleric acid.

Boundary reactions, boundary, enters the system: Nitrite; Phosphate; D-Glucose; Adenosine; AMP; Deoxyadenosine; Deoxycytidine; D-Ribose; Heme; HYXN; Inosine; LACT; L-Arabinose; Maltose; Niacin; Pyridoxal; Riboflavin; Sucrose; Thyminose; Uracil; Uridine; PAN; D-Fructose; D-Mannose; beta D-Galactose; Starch; Melibiose.